Gluconeogenesis in Kocuria soli

Class: Carbohydrate biosynthesis. Proteins placed by automatic annotation (unreviewed entries).

Member: phosphoenolpyruvate carboxykinase (GTP) (EC 4.1.1.32). Genes: pckG (EDL96_00900, A0A3N3ZTP9)
  oxaloacetate + GTP = phosphoenolpyruvate + GDP + CO2 [RHEA:10388]
Member: fructose-bisphosphatase (EC 3.1.3.11). Genes: glpX (EDL96_06700, A0A3N3ZQ09)
  beta-D-fructose 1,6-bisphosphate + H2O = beta-D-fructose 6-phosphate + phosphate [RHEA:11064]
Member: pyruvate, water dikinase (EC 2.7.9.2). Genes: EDL96_04505 (A0A3N4A5S9)
  pyruvate + ATP + H2O = phosphoenolpyruvate + AMP + phosphate + 2 H(+) [RHEA:11364]
Member: triose-phosphate isomerase (EC 5.3.1.1). Genes: tpiA (EDL96_05575, A0A3N3ZYG1)
  D-glyceraldehyde 3-phosphate = dihydroxyacetone phosphate [RHEA:18585]
